# Chloroalkane and chloroalkene degradation - Streptococcus tangpeifui
KEGG pathway stag00625
Organism: Streptococcus tangpeifui (Prokaryotes > Bacteria > Bacilli > Streptococcus)
Projected from a reference pathway through KEGG orthologs, so not all of it need apply to this organism.
Only part of this genome's gene assignments is listed here.
Class: Metabolism > Xenobiotics biodegradation and metabolism

Reactions:
- trans-3-Chloro-2-propene-1-ol => trans-3-Chloroallyl aldehyde. trans-3-Chloro-2-propene-1-ol + NAD+ <=> trans-3-Chloroallyl aldehyde + NADH + H+ (R05233, EC 1.1.1.1). Catalysed by acetaldehyde dehydrogenase / alcohol dehydrogenase: adhE (ACFSN5_09285); alcohol dehydrogenase, propanol-preferring: adhP (ACFSN5_07860).
- cis-3-Chloro-2-propene-1-ol => cis-3-Chloroallyl aldehyde. cis-3-Chloro-2-propene-1-ol + NAD+ <=> cis-3-Chloroallyl aldehyde + NADH + H+ (R05234, EC 1.1.1.1). Catalysed by acetaldehyde dehydrogenase / alcohol dehydrogenase: adhE; alcohol dehydrogenase, propanol-preferring: adhP.
